Ribosome 50S subunit in Noviherbaspirillum UKPF54

Genome GCF_007874125.1 (Betaproteobacteria); 32 of 33 orthologous groups present.

- RplA, Ribosomal protein L1 (COG0081): FAY22_RS20540 (WP_146332622.1, 231 aa)
- RplB, Ribosomal protein L2 (COG0090): FAY22_RS20610 (WP_146332643.1, 275 aa)
- RplC, Ribosomal protein L3 (COG0087): FAY22_RS20595 (WP_146332637.1, 218 aa)
- RplD, Ribosomal protein L4 (COG0088): FAY22_RS20600 (WP_146332639.1, 206 aa)
- RplE, Ribosomal protein L5 (COG0094): FAY22_RS20655 (WP_146332655.1, 179 aa)
- RplF, Ribosomal protein L6P/L9E (COG0097): FAY22_RS20670 (WP_146332659.1, 177 aa)
- RplI, Ribosomal protein L9 (COG0359): FAY22_RS05260 (WP_146329243.1, 150 aa)
- RplJ, Ribosomal protein L10 (COG0244): FAY22_RS20545 (WP_146332623.1, 165 aa)
- RplL, Ribosomal protein L7/L12 (COG0222): FAY22_RS20550 (WP_146332625.1, 126 aa)
- RplM, Ribosomal protein L13 (COG0102): FAY22_RS21470 (WP_146332924.1, 142 aa)
- RplN, Ribosomal protein L14 (COG0093): FAY22_RS20645 (WP_040039188.1, 122 aa)
- RplO, Ribosomal protein L15 (COG0200): FAY22_RS20690 (WP_146332661.1, 143 aa)
- RplP, Ribosomal protein L16/L10AE (COG0197): FAY22_RS20630 (WP_146332649.1, 139 aa)
- RplQ, Ribosomal protein L17 (COG0203): FAY22_RS20730 (WP_146332671.1, 131 aa)
- RplR, Ribosomal protein L18 (COG0256): FAY22_RS20675 (WP_146333565.1, 120 aa)
- RplS, Ribosomal protein L19 (COG0335): FAY22_RS02240 (WP_146328722.1, 127 aa)
- RplT, Ribosomal protein L20 (COG0292): FAY22_RS09840 (WP_146330037.1, 119 aa)
- RplU, Ribosomal protein L21 (COG0261): FAY22_RS13695 (WP_040040654.1, 103 aa)
- RplV, Ribosomal protein L22 (COG0091): FAY22_RS20620 (WP_146332645.1, 109 aa)
- RplW, Ribosomal protein L23 (COG0089): FAY22_RS20605 (WP_146332641.1, 105 aa)
- RplX, Ribosomal protein L24 (COG0198): FAY22_RS20650 (WP_146332654.1, 104 aa)
- RplY, Ribosomal protein L25 (general stress protein Ctc) (COG1825): FAY22_RS14485 (WP_146330861.1, 201 aa)
- RpmA, Ribosomal protein L27 (COG0211): FAY22_RS13690 (WP_146330725.1, 85 aa)
- RpmB, Ribosomal protein L28 (COG0227): FAY22_RS02840 (WP_026075705.1, 78 aa)
- RpmC, Ribosomal protein L29 (COG0255): FAY22_RS20635 (WP_146332652.1, 63 aa)
- RpmD, Ribosomal protein L30/L7E (COG1841): FAY22_RS20685 (WP_040039196.1, 59 aa)
- RpmE, Ribosomal protein L31 (COG0254): FAY22_RS12265 (WP_146330468.1, 88 aa)
- RpmF, Ribosomal protein L32 (COG0333): FAY22_RS05785 (WP_146329331.1, 60 aa)
- RpmG, Ribosomal protein L33 (COG0267): FAY22_RS02835 (WP_146328824.1, 55 aa)
- RpmH, Ribosomal protein L34 (COG0230): FAY22_RS18070 (WP_040041456.1, 44 aa)
- RpmI, Ribosomal protein L35 (COG0291): FAY22_RS09845 (WP_132259957.1, 65 aa)
- RpmJ, Ribosomal protein L36 (COG0257): FAY22_RS20705 (WP_014004415.1, 37 aa)
Not found in this genome: RplK (COG0080)
